A KEGG organism pathway
Organism: Danio aesculapii (panther danio) (Eukaryotes > Animals > Fishes > Cypriniformes)
The steps and any description are KEGG's general ones. This genome's genes are matched to them by orthology.
Only part of this genome's gene assignments is listed here.

## Interactions and regulation (reference wiring, genes placed by orthology)
- Key: -> activation, -| inhibition, => induced expression, =| repressed expression, --- binding, -+- dissociation, ..> indirect effect, -/- lost interaction, ... state change.
- L-Arginine -| castor1
- castor1 -| mios group (mios, seh1l, wdr59, sec13)
- castor1 --- castor2
- mios group -| depdc5/nprl3
- depdc5/nprl3 -| rraga
- rraga --- rragca/rragd/rragcb
- slc7a5 --- slc3a2b/slc3a2a/zgc:158423
- AMP -> prkaa2/prkaa1
- prkaa2/prkaa1 -> the complex of tsc1b/tsc1a/tsc2 + tbc1d7 (phosphorylation)
- prkaa2/prkaa1 -| mtor (phosphorylation)
- the complex of tsc1b/tsc1a/tsc2 + tbc1d7 -| rheb
- rheb -> mtor
- mtor --- mlst8; telo2; tti1
- mtor -> clip1a; grb10b; lpin1a group (lpin1a, lpin2, lpin1b, zgc:123305); rps6kb1a/rps6kb1b (phosphorylation)
- mtor -| ulk1b/ulk1a/ulk2 (phosphorylation)
- telo2 --- tti1
- rps6kb1a/rps6kb1b -> eif4ba/eif4bb; rps6 (phosphorylation)
- the complex of stk11 + strada/stradb + cab39l/cab39l1/cab39 -> prkaa2/prkaa1 (phosphorylation)
- slc38a9 -> lamtor1 group (lamtor1, lamtor2, lamtor3, lamtor4)
- lamtor1 group -> the complex of rraga + rragca/rragd/rragcb
- the complex of rraga + rragca/rragd/rragcb -> mtor
- atp6v1b2b group (atp6v1b2b, atp6v1b2a, atp6v1c1a, atp6v1c2, atp6v1c1b, atp6v1d, atp6v1e1a, atp6v1e1b, atp6v1f, atp6v1g1, atp6v1h) -> lamtor1 group
- fnip1/fnip2 -> the complex of rraga + rragca/rragd/rragcb
- rnf152 -| rraga (ubiquitination)
- wnt1 group (wnt1, wnt2ba, wnt2bb, wnt2, wnt4, wnt4b, wnt5b, wnt5a, wnt6a, wnt6b, wnt9a, wnt10b, wnt10a, wnt11f2, wnt11, wnt16) -> the complex of fzd7b group (fzd7b, fzd7a, fzd1, fzd2, fzd3b, fzd3a, fzd4, fzd8a, fzd5, fzd8b, fzd6, fzd9a, fzd10, fzd9b) + lrp5
- the complex of fzd7b group + lrp5 -> dvl1a group (dvl1a, dvl2, dvl1b, dvl3a, 130245491 [DVL])
- dvl1a group -| gsk3bb/gsk3ba
- gsk3bb/gsk3ba -> the complex of tsc1b/tsc1a/tsc2 + tbc1d7 (phosphorylation)
- tnfa -> tnfrsf1a
- tnfrsf1a -> ikbkb
- ikbkb -| the complex of tsc1b/tsc1a/tsc2 + tbc1d7 (phosphorylation)
- fzd7b group --- lrp5
- ddit4 -> the complex of tsc1b/tsc1a/tsc2 + tbc1d7
- deptor/si:dkeyp-97e7.9 -| mtor
- ptenb/ptena -| Phosphatidylinositol-3,4,5-trisphosphate (phosphorylation)
- Phosphatidylinositol-3,4,5-trisphosphate -> pdpk1b/pdpk1a
- pdpk1b/pdpk1a -> akt3b group (akt3b, akt2l, akt3a, akt1, akt2) (phosphorylation)
- akt3b group -> chuk
- akt3b group -| akt1s1; the complex of tsc1b/tsc1a/tsc2 + tbc1d7 (phosphorylation)
- akt1s1 -| mtor
- chuk -> mtor (phosphorylation)
- mtor --- rictorb/rictora
- mtor -> rhoac group (rhoac, rhoca, rhocb, rhoab, rhoaa, zgc:153713); prkcab group (prkcab, prkcaa, prkcbb, prkcba, 130243117 [PRKCG]); sgk1/sgk2b/si:ch211-195b13.1 (phosphorylation)
- rictorb/rictora --- prr5a/prr5l
- igf1/ins -> igf1rb/igf1ra
- igf1rb/igf1ra -> grb2b/grb2a; irs1
- grb2b/grb2a -> sos1/sos2
- sos1/sos2 -> kras/nras/zgc:55558
- kras/nras/zgc:55558 -> braf/raf1a/raf1b
- braf/raf1a/raf1b -> map2k1/map2k2b/map2k2a (phosphorylation)
- map2k1/map2k2b/map2k2a -> mapk3/mapk1 (phosphorylation)
- mapk3/mapk1 -> rps6ka3b group (rps6ka3b, rps6ka3a, rps6ka2, rps6kal, rps6ka1) (phosphorylation)
- mapk3/mapk1 -| the complex of tsc1b/tsc1a/tsc2 + tbc1d7 (phosphorylation)
- rps6ka3b group -| the complex of tsc1b/tsc1a/tsc2 + tbc1d7 (phosphorylation)
- irs1 -> pik3cd group (pik3cd, pik3ca, pik3cb, pik3r1, pik3r3b, pik3r2, zgc:158659) (phosphorylation)
- pik3cd group -> Phosphatidylinositol-3,4,5-trisphosphate
- pik3cd group -> mtor (phosphorylation)
- grb10b -| igf1rb/igf1ra
- rps6kb1a/rps6kb1b -| irs1 (phosphorylation)

## Genes
- wnt2ba (130231065): wingless-type MMTV integration site family, member 2 [K00182]
- wnt2bb (130233455): wingless-type MMTV integration site family, member 2 [K00182]
- wnt2 (130246051): wingless-type MMTV integration site family, member 2 [K00182]
- wnt4 (130237380): wingless-type MMTV integration site family, member 4 [K00408]
- wnt4b (130243155): wingless-type MMTV integration site family, member 4 [K00408]
- wnt5b (130223247): wingless-type MMTV integration site family, member 5 [K00444]
- wnt5a (130234280): wingless-type MMTV integration site family, member 5 [K00444]
- wnt6a (130230054): wingless-type MMTV integration site family, member 6 [K00445]
- wnt6b (130235321): wingless-type MMTV integration site family, member 6 [K00445]
- zgc:158659 (130216873): phosphatidylinositol-4,5-bisphosphate 3-kinase catalytic subunit alpha/beta/delta [K00922; EC 2.7.1.153]
- pik3cd (130217267): phosphatidylinositol-4,5-bisphosphate 3-kinase catalytic subunit alpha/beta/delta [K00922; EC 2.7.1.153]
- pik3ca (130237220): phosphatidylinositol-4,5-bisphosphate 3-kinase catalytic subunit alpha/beta/delta [K00922; EC 2.7.1.153]
- pik3cb (130241470): phosphatidylinositol-4,5-bisphosphate 3-kinase catalytic subunit alpha/beta/delta [K00922; EC 2.7.1.153]
- wnt9a (130239697): protein Wnt-9a [K01064]
- ptenb (130238088): phosphatidylinositol-3,4,5-trisphosphate 3-phosphatase and dual-specificity protein phosphatase PTEN [K01110; EC 3.1.3.16, 3.1.3.48, 3.1.3.67]
- ptena (130244285): phosphatidylinositol-3,4,5-trisphosphate 3-phosphatase and dual-specificity protein phosphatase PTEN [K01110; EC 3.1.3.16, 3.1.3.48, 3.1.3.67]
- wnt10b (130216982): wingless-type MMTV integration site family, member 10 [K01357]
- wnt10a (130234866): wingless-type MMTV integration site family, member 10 [K01357]
- wnt11f2 (130228533): wingless-type MMTV integration site family, member 11 [K01384]
- wnt11 (130236487): wingless-type MMTV integration site family, member 11 [K01384]
- wnt16 (130223183): wingless-type MMTV integration site family, member 16 [K01558]
- atp6v1h (130244573): V-type H+-transporting ATPase subunit H [K02144]
- atp6v1b2b (130236526): V-type H+-transporting ATPase subunit B [K02147]
- atp6v1b2a (130244608): V-type H+-transporting ATPase subunit B [K02147]
- atp6v1c1a (130243676): V-type H+-transporting ATPase subunit C [K02148]
- atp6v1c2 (130244789): V-type H+-transporting ATPase subunit C [K02148]
- atp6v1c1b (130247190): V-type H+-transporting ATPase subunit C [K02148]
- atp6v1d (130213783): V-type H+-transporting ATPase subunit D [K02149]
- atp6v1e1a (130219160): V-type H+-transporting ATPase subunit E [K02150]
- atp6v1e1b (130223322): V-type H+-transporting ATPase subunit E [K02150]
- atp6v1f (130222474): V-type H+-transporting ATPase subunit F [K02151]
- atp6v1g1 (130229676): V-type H+-transporting ATPase subunit G [K02152]
- fzd2 (130221245): frizzled 2 [K02235]
- fzd3b (130244978): frizzled 3 [K02329]
- fzd3a (130247602): frizzled 3 [K02329]
- dvl1a (130217592): segment polarity protein dishevelled [K02353]
- dvl2 (130231785): segment polarity protein dishevelled [K02353]
- dvl1b (130237506): segment polarity protein dishevelled [K02353]
- dvl3a (130240265): segment polarity protein dishevelled [K02353]
- 130245491: segment polarity protein dishevelled [K02353]
- fzd4 (130241601): frizzled 4 [K02354]
- fzd8a (130218640): frizzled 5/8 [K02375]
- fzd5 (130235019): frizzled 5/8 [K02375]
- fzd8b (130247825): frizzled 5/8 [K02375]
- fzd6 (130243122): frizzled 6 [K02376]
- fzd7b (130230498): frizzled 1/7 [K02432]
- fzd7a (130234514): frizzled 1/7 [K02432]
- fzd1 (130242858): frizzled 1/7 [K02432]
- pik3r1 (130229562): phosphoinositide-3-kinase regulatory subunit alpha/beta/delta [K02649]
- pik3r3b (130230822): phosphoinositide-3-kinase regulatory subunit alpha/beta/delta [K02649]
- pik3r2 (130243551): phosphoinositide-3-kinase regulatory subunit alpha/beta/delta [K02649]
- prkcab (130221689): classical protein kinase C alpha type [K02677; EC 2.7.11.13]
- prkcaa (130230626): classical protein kinase C alpha type [K02677; EC 2.7.11.13]
- fzd9a (130229543): frizzled 9/10 [K02842]
- fzd10 (130233347): frizzled 9/10 [K02842]
- fzd9b (130245926): frizzled 9/10 [K02842]
- rps6 (130227373): small subunit ribosomal protein S6e [K02991]
- lrp5 (130219080): low density lipoprotein receptor-related protein 5/6 [K03068]
- gsk3bb (130225978): glycogen synthase kinase 3 beta [K03083; EC 2.7.11.26]
- gsk3ba (130234550): glycogen synthase kinase 3 beta [K03083; EC 2.7.11.26]
- sos1 (130236935): son of sevenless [K03099]
- sos2 (130239275): son of sevenless [K03099]
- tnfa (130246832): tumor necrosis factor superfamily, member 2 [K03156]
- tnfrsf1a (130243712): tumor necrosis factor receptor superfamily member 1A [K03158]
- wnt1 (130216984): wingless-type MMTV integration site family, member 1 [K03209]
- eif4ba (130216899): translation initiation factor 4B [K03258]
- eif4bb (130230880): translation initiation factor 4B [K03258]
- grb2b (130221130): growth factor receptor-bound protein 2 [K04364]
- grb2a (130230694): growth factor receptor-bound protein 2 [K04364]
- braf (130223128): B-Raf proto-oncogene serine/threonine-protein kinase [K04365; EC 2.7.11.1]
- raf1a (130217702): RAF proto-oncogene serine/threonine-protein kinase [K04366; EC 2.7.11.1]
- raf1b (130237310): RAF proto-oncogene serine/threonine-protein kinase [K04366; EC 2.7.11.1]
- map2k1 (130245215): mitogen-activated protein kinase kinase 1 [K04368; EC 2.7.12.2]
- map2k2b (130214693): mitogen-activated protein kinase kinase 2 [K04369; EC 2.7.12.2]
- map2k2a (130215837): mitogen-activated protein kinase kinase 2 [K04369; EC 2.7.12.2]
- lamtor3 (130239857): ragulator complex protein LAMTOR3 [K04370]
- mapk3 (130221152): mitogen-activated protein kinase 1/3 [K04371; EC 2.7.11.24]
- mapk1 (130228909): mitogen-activated protein kinase 1/3 [K04371; EC 2.7.11.24]
- rps6ka3b (130218582): ribosomal protein S6 kinase alpha-1/2/3/6 [K04373; EC 2.7.11.1]
- rps6ka3a (130229085): ribosomal protein S6 kinase alpha-1/2/3/6 [K04373; EC 2.7.11.1]
- rps6ka2 (130240038): ribosomal protein S6 kinase alpha-1/2/3/6 [K04373; EC 2.7.11.1]
- rps6kal (130240886): ribosomal protein S6 kinase alpha-1/2/3/6 [K04373; EC 2.7.11.1]
- rps6ka1 (130244222): ribosomal protein S6 kinase alpha-1/2/3/6 [K04373; EC 2.7.11.1]
- akt3b (130224068): RAC serine/threonine-protein kinase [K04456; EC 2.7.11.1]
- akt2l (130236043): RAC serine/threonine-protein kinase [K04456; EC 2.7.11.1]
- akt3a (130239945): RAC serine/threonine-protein kinase [K04456; EC 2.7.11.1]
- akt1 (130244258): RAC serine/threonine-protein kinase [K04456; EC 2.7.11.1]
- akt2 (130245274): RAC serine/threonine-protein kinase [K04456; EC 2.7.11.1]
- chuk (130239446): inhibitor of nuclear factor kappa-B kinase subunit alpha [K04467; EC 2.7.11.10]
- zgc:153713 (130215970): Ras homolog gene family, member A [K04513]
- rhoac (130216979): Ras homolog gene family, member A [K04513]
- rhoca (130231069): Ras homolog gene family, member A [K04513]
- rhocb (130233458): Ras homolog gene family, member A [K04513]
- rhoab (130233490): Ras homolog gene family, member A [K04513]
- rhoaa (130233749): Ras homolog gene family, member A [K04513]
- ins (130228581): insulin [K04526]
- rps6kb1a (130236096): ribosomal protein S6 kinase beta [K04688; EC 2.7.11.1]
- rps6kb1b (130241569): ribosomal protein S6 kinase beta [K04688; EC 2.7.11.1]
- igf1rb (130231690): insulin-like growth factor 1 receptor [K05087; EC 2.7.10.1]
- igf1ra (130245261): insulin-like growth factor 1 receptor [K05087; EC 2.7.10.1]
- igf1 (130223025): insulin-like growth factor 1 [K05459]
- pdpk1b (130218362): 3-phosphoinositide dependent protein kinase-1 [K06276; EC 2.7.11.1]
- pdpk1a (130221668): 3-phosphoinositide dependent protein kinase-1 [K06276; EC 2.7.11.1]
- slc3a2b (130214811): solute carrier family 3, member 2 [K06519]
- slc3a2a (130231793): solute carrier family 3, member 2 [K06519]
- zgc:158423 (130232787): solute carrier family 3, member 2 [K06519]
- prkaa2 (130213731): 5'-AMP-activated protein kinase, catalytic alpha subunit [K07198; EC 2.7.11.31]
- prkaa1 (130229309): 5'-AMP-activated protein kinase, catalytic alpha subunit [K07198; EC 2.7.11.31]
- mtor (130233292): serine/threonine-protein kinase mTOR [K07203; EC 2.7.11.1]
- tsc1b (130214234): tuberous sclerosis 1 [K07206]
- tsc1a (130229209): tuberous sclerosis 1 [K07206]
- tsc2 (130223808): tuberous sclerosis 2 [K07207]
- rheb (130218904): Ras homolog enriched in brain [K07208]
- ikbkb (130233910): inhibitor of nuclear factor kappa-B kinase subunit beta [K07209; EC 2.7.11.10]
- stk11 (130214934): serine/threonine-protein kinase 11 [K07298; EC 2.7.11.1]
- kras (130219782): GTPase KRas [K07827]
- zgc:55558 (130220954): GTPase KRas [K07827]
- nras (130233799): GTPase NRas [K07828]
- mlst8 (130238927): target of rapamycin complex subunit LST8 [K08266]
- rictorb (130214233): rapamycin-insensitive companion of mTOR [K08267]
- rictora (130228852): rapamycin-insensitive companion of mTOR [K08267]
- ulk2 (130241431): serine/threonine-protein kinase ULK2 [K08269; EC 2.7.11.1]
- ddit4 (130238955): DNA-damage-inducible transcript 4 [K08270]
- strada (130221255): STE20-related kinase adapter protein alpha [K08271]
- cab39l (130226655): calcium binding protein 39 [K08272]
- cab39l1 (130240272): calcium binding protein 39 [K08272]
- cab39 (130241800): calcium binding protein 39 [K08272]
- clip1a (130229791): CAP-Gly domain-containing linker protein 1 [K10421]
- telo2 (130218697): telomere length regulation protein [K11137]
- sgk1 (130216995): serum/glucocorticoid-regulated kinase 1 [K13302; EC 2.7.11.1]
- sgk2b (130243790): serum/glucocorticoid-regulated kinase 1 [K13302; EC 2.7.11.1]
- si:ch211-195b13.1 (130246278): serum/glucocorticoid-regulated kinase 1 [K13302; EC 2.7.11.1]
- slc7a5 (130219244): solute carrier family 7 (L-type amino acid transporter), member 5 [K13780]
- sec13 (130216267): protein transport protein SEC13 [K14004]
- seh1l (130246872): nucleoporin SEH1 [K14299]
- slc38a9 (130235835): solute carrier family 38 (sodium-coupled neutral amino acid transporter), member 9 [K14995]
- rnf152 (130244226): E3 ubiquitin-protein ligase RNF152 [K15705; EC 2.3.2.27]
- zgc:123305 (130230366): phosphatidate phosphatase LPIN [K15728; EC 3.1.3.4]
- lpin1a (130244188): phosphatidate phosphatase LPIN [K15728; EC 3.1.3.4]
- lpin2 (130244607): phosphatidate phosphatase LPIN [K15728; EC 3.1.3.4]
- lpin1b (130248145): phosphatidate phosphatase LPIN [K15728; EC 3.1.3.4]
- irs1 (130241337): insulin receptor substrate 1 [K16172]
- akt1s1 (130221219): proline-rich AKT1 substrate 1 [K16184]
- rraga (130240529): Ras-related GTP-binding protein A/B [K16185]
- rragca (130243240): Ras-related GTP-binding protein C/D [K16186]
- rragd (130244427): Ras-related GTP-binding protein C/D [K16186]
- rragcb (130247218): Ras-related GTP-binding protein C/D [K16186]
- stradb (130230407): STE20-related kinase adapter protein beta [K17532]
- prkcbb (130221373): classical protein kinase C beta type [K19662; EC 2.7.11.13]
- prkcba (130232638): classical protein kinase C beta type [K19662; EC 2.7.11.13]
- 130243117: classical protein kinase C gamma type [K19663; EC 2.7.11.13]
- grb10b (130243123): growth factor receptor-bound protein 10 [K20064]
- tbc1d7 (130248201): TBC1 domain family member 7 [K20396]
- lamtor1 (130241693): ragulator complex protein LAMTOR1 [K20397]
- lamtor2 (130243992): ragulator complex protein LAMTOR2 [K20398]
- lamtor4 (130222473): ragulator complex protein LAMTOR4 [K20399]
- fnip1 (130214332): folliculin-interacting protein 1 [K20400]
- fnip2 (130231090): folliculin-interacting protein 2 [K20401]
- si:dkeyp-97e7.9 (130237643): DEP domain-containing mTOR-interacting protein [K20402]
- deptor (130242919): DEP domain-containing mTOR-interacting protein [K20402]
- tti1 (130217485): TELO2-interacting protein 1 [K20403]
- depdc5 (130235737): SEA/GATOR complex protein SEA1/DEPDC5 [K20404]
- nprl3 (130221538): nitrogen permease regulator 3 [K20406]
- mios (130243427): SEA/GATOR complex protein SEA4/MIOS [K20407]
- wdr59 (130245825): SEA/GATOR complex protein SEA3/WDR59 [K20409]
- prr5a (130219465): proline-rich protein 5 [K20411]
- prr5l (130219918): proline-rich protein 5 [K20411]
- ulk1b (130214307): serine/threonine-protein kinase ULK1 [K21357; EC 2.7.11.1]
- ulk1a (130234036): serine/threonine-protein kinase ULK1 [K21357; EC 2.7.11.1]
- castor1 (130228891): cytosolic arginine sensor for mTORC1 subunit 1 [K23080]
- castor2 (130229696): cytosolic arginine sensor for mTORC1 subunit 2 [K23081]

The pathway described above: mTOR signaling pathway - Danio aesculapii (panther danio)
KEGG pathway daes04150
Class: Environmental Information Processing > Signal transduction
